TCA cycle in Labilibaculum antarcticum SPP2

Genome GCF_002356295.1 (Bacteroidota); 14 of 16 orthologous groups present.

- GltA, Citrate synthase (COG0372; EC 2.3.3.16): ALGA_RS01480 (WP_096427611.1, 446 aa), ALGA_RS15265 (WP_096433679.1, 428 aa)
- AcnA, Aconitase A (COG1048; EC 4.2.1.3): ALGA_RS01485 (WP_096427612.1, 755 aa)
- AcnB, Aconitase B (COG1049; EC 4.2.1.3): ALGA_RS13130 (WP_096429728.1, 850 aa)
- IcdM, Isocitrate dehydrogenase (COG2838; EC 1.1.1.42): ALGA_RS20240 (WP_096432378.1, 741 aa)
- LeuB, Isocitrate dehydrogenase (COG0473; EC 1.1.1.42): ALGA_RS02700 (WP_096427838.1, 413 aa), ALGA_RS03705 (WP_096428053.1, 356 aa)
- SucA, 2-oxoglutarate dehydrogenase complex, dehydrogenase (E1) component (COG0567; EC 1.2.4.2): ALGA_RS13630 (WP_096429884.1, 951 aa)
- SucD, Succinyl-CoA synthetase, alpha subunit (COG0074; EC 6.2.1.5): ALGA_RS10200 (WP_096429217.1, 292 aa)
- SucC, Succinyl-CoA synthetase, beta subunit (COG0045; EC 6.2.1.5): ALGA_RS10205 (WP_096429218.1, 387 aa)
- SdhA, Succinate dehydrogenase, flavoprotein subunit (COG1053; EC 1.3.5.1): ALGA_RS07970 (WP_096428823.1, 646 aa), ALGA_RS16785 (WP_096431133.1, 591 aa)
- SdhB/FrdB, Succinate dehydrogenase, Fe-S protein subunit (COG0479; EC 1.3.5.1): ALGA_RS07965 (WP_096428822.1, 253 aa)
- TtdA, Fumarate hydratase class I, N-terminal domain (COG1951; EC 4.2.1.2): ALGA_RS21625 (WP_096432896.1, 534 aa)
- FumA, Fumarate hydratase class I, C-terminal domain (COG1838; EC 4.2.1.2): ALGA_RS21625 (WP_096432896.1, 534 aa)
- FumC, Fumarase hydratase, class II (COG0114; EC 4.2.1.2): ALGA_RS17625 (WP_096433737.1, 465 aa)
- Mdh, Malate dehydrogenase (COG0039; EC 1.1.1.37): ALGA_RS03780 (WP_096428065.1, 321 aa), ALGA_RS10695 (WP_096429295.1, 312 aa)
Not found in this genome: Icd (COG0538), AllD (COG2055)
